Tetrahydrofolate biosynthesis in Comamonas serinivorans

Class: Cofactor biosynthesis. Proteins placed by automatic annotation (unreviewed entries).

Sub-pathway: 7,8-dihydrofolate from 2-amino-4-hydroxy-6-hydroxymethyl-7,8-dihydropteridine diphosphate and 4-aminobenzoate
Step 1 of 2: dihydropteroate synthase (EC 2.5.1.15). Genes: CCO03_10120 (A0A1Y0ENX0)
  (7,8-dihydropterin-6-yl)methyl diphosphate + 4-aminobenzoate = 7,8-dihydropteroate + diphosphate [RHEA:19949]
Step 2 of 2: tetrahydrofolate synthase (EC 6.3.2.17); dihydrofolate synthase (EC 6.3.2.12). Genes: CCO03_15130 (A0A1Y0EQA2)
  (6S)-5,6,7,8-tetrahydrofolyl-(gamma-L-Glu)(n) + L-glutamate + ATP = (6S)-5,6,7,8-tetrahydrofolyl-(gamma-L-Glu)(n+1) + ADP + phosphate + H(+) [RHEA:10580]
  7,8-dihydropteroate + L-glutamate + ATP = 7,8-dihydrofolate + ADP + phosphate + H(+) [RHEA:23584]
  10-formyltetrahydrofolyl-(gamma-L-Glu)(n) + L-glutamate + ATP = 10-formyltetrahydrofolyl-(gamma-L-Glu)(n+1) + ADP + phosphate + H(+) [RHEA:51904]
  (6R)-5,10-methylenetetrahydrofolyl-(gamma-L-Glu)(n) + L-glutamate + ATP = (6R)-5,10-methylenetetrahydrofolyl-(gamma-L-Glu)(n+1) + ADP + phosphate + H(+) [RHEA:51912]

Sub-pathway: 5,6,7,8-tetrahydrofolate from 7,8-dihydrofolate
Step 1 of 1: dihydrofolate reductase (EC 1.5.1.3). Genes: CCO03_05450 (A0A1Y0EKU1)
  (6S)-5,6,7,8-tetrahydrofolate + NADP(+) = 7,8-dihydrofolate + NADPH + H(+) [RHEA:15009]

Not placed at a step:
Other members. Genes: CCO03_03410 (A0A1Y0EJP6)
